One subsystem of EMBL GEMs Alloactinosynnema iranicum IBRC M 10403, a genome-scale metabolic model of Alloactinosynnema iranicum IBRC M 10403: 46 reactions and 1 gene.
The model file names no subsystems; reactions are grouped by the subsystem or pathway that their identifiers have in BiGG, VMH, KEGG or MetaCyc, so a group may be only a fragment of its pathway.

reaction | equation | compartment | EC | gene rule | PMID
Alpha-ketoglutarate transport via diffusion (extracellular to periplasm) | 2-Oxoglutarate [extracellular space] <=> 2-Oxoglutarate [periplasm] | several | - | - | -
AMP transport via diffusion (extracellular to periplasm) | AMP [extracellular space] <=> AMP [periplasm] | several | - | - | -
GlcNAc-anhMurNAc transport via diffusion (extracellular to periplasm) | N-Acetyl-D-glucosamine(anhydrous)N-Acetylmuramic acid [extracellular space] <=> N-Acetyl-D-glucosamine(anhydrous)N-Acetylmuramic acid [periplasm] | several | - | - | -
L-arabinose transport via diffusion (extracellular to periplasm) | L-Arabinose [extracellular space] <=> L-Arabinose [periplasm] | several | - | - | -
Arsenite transport via diffusion (extracellular to periplasm) | Arsenite [extracellular space] <=> Arsenite [periplasm] | several | - | - | -
Butanesulfonate transport via diffusion (extracellular to periplasm) | Butanesulfonate [extracellular space] <=> Butanesulfonate [periplasm] | several | - | - | -
Cellobiose transport transport via diffusion extracellular to periplasm | Cellobiose [extracellular space] <=> Cellobiose [periplasm] | several | - | WP_091447471.1 | -
Cellobiose transport via permease | Cellobiose [periplasm] => Cellobiose [cytosol] | several | - | - | -
CMP transport via diffusion (extracellular to periplasm) | CMP [extracellular space] <=> CMP [periplasm] | several | - | - | -
L-carnitine transport via diffusion (extracellular to periplasm) | L-Carnitine [extracellular space] <=> L-Carnitine [periplasm] | several | - | - | -
Copper (Cu+1) transport via diffusion (extracellular to periplasm) | Cu+ [extracellular space] <=> Cu+ [periplasm] | several | - | - | -
D-Alanine transport via diffusion (extracellular to periplasm) | D-Alanine [extracellular space] <=> D-Alanine [periplasm] | several | - | - | -
DAMP transport via diffusion (extracellular to periplasm) | DAMP [extracellular space] <=> DAMP [periplasm] | several | - | - | -
1,5-Diaminopentane transport via diffusion (extracellular to periplasm) | 1,5-Diaminopentane [extracellular space] <=> 1,5-Diaminopentane [periplasm] | several | - | - | -
D-arabinose transport via diffusion (extracellular to periplasm) | D Arabinose [extracellular space] <=> D Arabinose [periplasm] | several | - | WP_091447471.1 | -
Decanoate transport via diffusion (extracellular to periplasm) | Decanoate (n-C10:0) [extracellular space] <=> Decanoate (n-C10:0) [periplasm] | several | - | - | -
DCMP transport via diffusion (extracellular to periplasm) | DCMP [extracellular space] <=> DCMP [periplasm] | several | - | - | -
DTMP transport via diffusion (extracellular to periplasm) | DTMP [extracellular space] <=> DTMP [periplasm] | several | - | - | -
Glucose transport via diffusion (extracellular to periplasm) | D-Glucose [extracellular space] <=> D-Glucose [periplasm] | several | - | - | -
D-glucuronat transport via diffusion (extracellular to periplasm) | D-Glucuronate [extracellular space] <=> D-Glucuronate [periplasm] | several | - | - | -
Glycine betaine transport via diffusion (extracellular to periplasm) | Glycine betaine [extracellular space] <=> Glycine betaine [periplasm] | several | - | - | -
Glycolate transport via diffusion (extracellular to periplasm) | Glycolate [extracellular space] <=> Glycolate [periplasm] | several | - | - | -
H2O transport via diffusion (extracellular to periplasm) | H2O [extracellular space] <=> H2O [periplasm] | several | - | none (spontaneous) | -
Hexanoate transport via diffusion (extracellular to periplasm) | Hexanoate (n-C6:0) [extracellular space] <=> Hexanoate (n-C6:0) [periplasm] | several | - | - | -
IMP transport via diffusion (extracellular to periplasm) | IMP [extracellular space] <=> IMP [periplasm] | several | - | - | -
Inositol transport via diffusion (extracellular to periplasm) | Myo-Inositol [extracellular space] <=> Myo-Inositol [periplasm] | several | - | - | -
L-leucine transport via diffusion (extracellular to periplasm) | L-Leucine [extracellular space] <=> L-Leucine [periplasm] | several | - | - | -
Magnesium (Mg+2) transport via diffusion (extracellular to periplasm) | Magnesium [extracellular space] <=> Magnesium [periplasm] | several | - | - | -
Manganese (Mn+2) transport via diffusion (extracellular to periplasm) | Mn2+ [extracellular space] <=> Mn2+ [periplasm] | several | - | - | -
Ammonia transport via diffusion (extracellular to periplasm) | Ammonium [extracellular space] <=> Ammonium [periplasm] | several | - | none (spontaneous) | -
Nitrate transport via diffusion (extracellular to periplasm) | Nitrate [extracellular space] <=> Nitrate [periplasm] | several | - | - | -
Octanoate transport via diffusion (extracellular to periplasm) | Octanoate (n-C8:0) [extracellular space] <=> Octanoate (n-C8:0) [periplasm] | several | - | - | -
Phenethylacetaldehyde transport via diffusion (extracellular to periplasm) | Phenylacetaldehyde [extracellular space] <=> Phenylacetaldehyde [periplasm] | several | - | - | -
Propionate transport via diffusion | Propionate (n-C3:0) [extracellular space] <=> Propionate (n-C3:0) [periplasm] | several | - | - | -
L-Prolinylglycine transport via diffusion (extracellular to periplasm) | L-Prolinylglycine [extracellular space] <=> L-Prolinylglycine [periplasm] | several | - | - | -
L-proline transport via diffusion (extracellular to periplasm) | L-Proline [extracellular space] <=> L-Proline [periplasm] | several | - | - | -
Ribose transport via diffusion (extracellular to periplasm) | D-Ribose [extracellular space] <=> D-Ribose [periplasm] | several | - | - | -
Salicin transport transport via diffusion extracellular to periplasm | Salicin [extracellular space] <=> Salicin [periplasm] | several | - | WP_091447471.1 | -
D-tartrate transport via diffusion (extracellular to periplasm) | D-tartrate [extracellular space] <=> D-tartrate [periplasm] | several | - | - | -
Thymidine transport via diffusion (extracellular to periplasm) | Thymidine [extracellular space] <=> Thymidine [periplasm] | several | - | - | -
UMP transport via diffusion (extracellular to periplasm) | UMP [extracellular space] <=> UMP [periplasm] | several | - | - | -
Uracil transport via diffusion (extracellular to periplasm) | Uracil [extracellular space] <=> Uracil [periplasm] | several | - | - | -
L-valine transport via diffusion (extracellular to periplasm) | L-Valine [extracellular space] <=> L-Valine [periplasm] | several | - | - | -
XMP transport via diffusion (extracellular to periplasm) | Xanthosine 5'-phosphate [extracellular space] <=> Xanthosine 5'-phosphate [periplasm] | several | - | - | -
Xanthosine transport via diffusion (extracellular to periplasm) | Xanthosine [extracellular space] <=> Xanthosine [periplasm] | several | - | - | -
Zinc (Zn+2) transport via diffusion (extracellular to periplasm) | Zinc [extracellular space] <=> Zinc [periplasm] | several | - | - | -

Subsystem: Transport, Outer Membrane Porin